Iron-sulfur cluster biosynthesis in Candidatus Photodesmus katoptron Akat1

Class: Cofactor biosynthesis. Proteins placed by automatic annotation (unreviewed entries).

Member: cysteine desulfurase (EC 2.8.1.7). Genes: iscS (O1U_0634, S3DJM4)
  (sulfur carrier)-H + L-cysteine = (sulfur carrier)-SH + L-alanine [RHEA:43892]
